Organism: Bifidobacterium italicum. Proteins placed by automatic annotation (unreviewed entries).

Sub-pathway: L-tryptophan from chorismate
Step 2 of 5: anthranilate phosphoribosyltransferase (EC 2.4.2.18). Genes: trpD (B1400_1439, A0A2A2EHQ4)
  N-(5-phospho-beta-D-ribosyl)anthranilate + diphosphate = 5-phospho-alpha-D-ribose 1-diphosphate + anthranilate [RHEA:11768]
Step 5 of 5: tryptophan synthase (EC 4.2.1.20). Genes: trpA (B1400_1328, A0A2A2EIB9)
  (1S,2R)-1-C-(indol-3-yl)glycerol 3-phosphate + L-serine = D-glyceraldehyde 3-phosphate + L-tryptophan + H2O [RHEA:10532]
Step 5 of 5: tryptophan synthase (EC 4.2.1.20); indole-3-glycerol-phosphate synthase (EC 4.1.1.48). Genes: trpB (B1400_1329, A0A2A2EI70)
  (1S,2R)-1-C-(indol-3-yl)glycerol 3-phosphate + L-serine = D-glyceraldehyde 3-phosphate + L-tryptophan + H2O [RHEA:10532]
  1-(2-carboxyphenylamino)-1-deoxy-D-ribulose 5-phosphate + H(+) = (1S,2R)-1-C-(indol-3-yl)glycerol 3-phosphate + CO2 + H2O [RHEA:23476]

Pathway: L-tryptophan biosynthesis (amino-acid biosynthesis) in Bifidobacterium italicum.
